L-valine degradation in Leisingera methylohalidivorans DSM 14336

Class: Amino-acid degradation. Proteins placed by automatic annotation (unreviewed entries).

Member: 3-hydroxyisobutyrate dehydrogenase (EC 1.1.1.31). Genes: METH_09135 (V9VQ28)
  3-hydroxy-2-methylpropanoate + NAD(+) = 2-methyl-3-oxopropanoate + NADH + H(+) [RHEA:17681]
